L-kynurenine degradation in Microbacterium pygmaeum

Class: Amino-acid degradation. Proteins placed by automatic annotation (unreviewed entries).

Sub-pathway: L-alanine and anthranilate from L-kynurenine
Step 1 of 1: kynureninase (EC 3.7.1.3). Genes: SAMN04489810_0266 (A0A1G7U4L4)
  L-kynurenine + H2O = anthranilate + L-alanine + H(+) [RHEA:16813]
  3-hydroxy-L-kynurenine + H2O = 3-hydroxyanthranilate + L-alanine + H(+) [RHEA:25143]
